One subsystem of AGORA2 Paeniclostridium sordellii SSCC42239, a genome-scale metabolic model of Paeniclostridium sordellii SSCC42239, version 2.01: 13 reactions and 9 genes.
Reactions are grouped by the subsystem they have in other AGORA2 strains.

- D-Erythrose 4-phosphate + H2O + Phosphoenolpyruvate => 2-Dehydro-3-deoxy-D-arabino-heptonate 7-phosphate + phosphate in the cytoplasm. 3-deoxy-D-arabino-heptulosonate 7-phosphate synthetase (EC 4.1.2.15), encoded by Paeniclostridium_sordellii_SSCC42239__.RAST.CDS.1096 and unknown genes. MetaNetX MNXR1486.
- 2-Dehydro-3-deoxy-D-arabino-heptonate 7-phosphate => 3-Dehydroquinate + phosphate in the cytoplasm. 3-dehydroquinate synthase (EC 4.2.3.4), encoded by Paeniclostridium_sordellii_SSCC42239__.RAST.CDS.2393. MetaNetX MNXR1594.
- 3-Dehydroquinate => 3-Dehydroshikimate + H2O in the cytoplasm. 3-dehydroquinate dehydratase, irreversible (EC 4.2.1.10), encoded by Paeniclostridium_sordellii_SSCC42239__.RAST.CDS.2246. MetaNetX MNXR55233.
- 3-Dehydroshikimate + H+ + NADPH <=> NADP+ + Shikimate in the cytoplasm. shikimate dehydrogenase (EC 1.1.1.25), encoded by Paeniclostridium_sordellii_SSCC42239__.RAST.CDS.2252. MetaNetX MNXR55917.
- ATP + Shikimate => ADP + H+ + Shikimate 5-phosphate in the cytoplasm. shikimate kinase (EC 2.7.1.71), encoded by Paeniclostridium_sordellii_SSCC42239__.RAST.CDS.2247. MetaNetX MNXR4842.
- Phosphoenolpyruvate + Shikimate 5-phosphate <=> 5-O-(1-Carboxyvinyl)-3-phosphoshikimate + phosphate in the cytoplasm. 3-phosphoshikimate 1-carboxyvinyltransferase (EC 2.5.1.19), encoded by Paeniclostridium_sordellii_SSCC42239__.RAST.CDS.2392. MetaNetX MNXR4464.
- 5-O-(1-Carboxyvinyl)-3-phosphoshikimate => chorismate + phosphate in the cytoplasm. chorismate synthase (EC 4.2.3.5), encoded by Paeniclostridium_sordellii_SSCC42239__.RAST.CDS.2394. MetaNetX MNXR1160.
- chorismate => Prephenate in the cytoplasm. chorismate mutase (EC 5.4.99.5), encoded by Paeniclostridium_sordellii_SSCC42239__.RAST.CDS.548. MetaNetX MNXR1159.
- L-Arogenate + Oxaloacetate <=> L-aspartate + Prephenate in the cytoplasm. L-arogenate:2-oxoglutarate aminotransferase (EC 2.6.1.57), encoded by Paeniclostridium_sordellii_SSCC42239__.RAST.CDS.2221. MetaNetX MNXR8691.
- ATP + CoA + phenylacetate => AMP + phenylacetyl-CoA(4-) + Diphosphate in the cytoplasm. Phenylacetate Coenzyme A Ligase (EC 6.2.1.30), no gene assigned. Rhea 20959; KEGG R02539; MetaNetX MNXR102315.
- H2O + O2 + phenylacetyl-CoA(4-) => cis-dihydrodiol derivative of phenylacetyl-CoA in the cytoplasm. predicted multicomponent oxygenase/reductase subunit for phenylacetic acid degradation (EC 1.14.13.149), no gene assigned.
- CoA + cis-dihydrodiol derivative of phenylacetyl-CoA + H2O => Acetyl-CoA + 3-hydroxyadipyl-CoA in the cytoplasm. Beta-ketoadipyl-CoA thiolase (EC 2.3.1.16), no gene assigned.
- 2-Oxoglutarate + L-phenylalanine <=> L-glutamate + keto-phenylpyruvate in the cytoplasm. Phenylalanine Transaminase (EC 2.6.1.1, 2.6.1.42, 2.6.1.5, 2.6.1.57, 2.6.1.58, 2.6.1.9), encoded by Paeniclostridium_sordellii_SSCC42239__.RAST.CDS.2221. Rhea 25155; KEGG R00694; MetaNetX MNXR102631.

Subsystem: Phenylalanine metabolism